Organism: Angomonas deanei. Proteins placed by automatic annotation (unreviewed entries).

Sub-pathway: lanosterol from farnesyl diphosphate
Step 1 of 3: squalene synthase (EC 2.5.1.21). Genes: ADEAN_000092800 (S9VIA0)
  2 (2E,6E)-farnesyl diphosphate + NADH + H(+) = squalene + 2 diphosphate + NAD(+) [RHEA:32299]
  2 (2E,6E)-farnesyl diphosphate + NADPH + H(+) = squalene + 2 diphosphate + NADP(+) [RHEA:32295]
Step 2 of 3: squalene monooxygenase (EC 1.14.14.17). Genes: ADEAN_000718500 (S9U932)
  squalene + reduced [NADPH--hemoprotein reductase] + O2 = (S)-2,3-epoxysqualene + oxidized [NADPH--hemoprotein reductase] + H2O + H(+) [RHEA:25282]

Pathway: lanosterol biosynthesis (terpene metabolism) in Angomonas deanei.
